Xylan degradation in Streptomyces swartbergensis

Class: Glycan degradation. Proteins placed by automatic annotation (unreviewed entries).

Other members. Genes: CA983_33505 (A0A243RME5)
